# Protein biosynthesis > ribosome biogenesis > large ribosomal subunit (LSU) > LSU processome > pre-60S ribosomal subunit nuclear assembly > assembly factor *(CIC1)

Organism: Solanum tuberosum
Source: MapMan bin assignment (Mercator4 v7, UniTato)

Genes assigned to this bin (2):
- Soltu.DM.01G050990
- Soltu.DM.04G004700

Identifier: 17.1.2.2.1.16
Parent bin: Protein biosynthesis > ribosome biogenesis > large ribosomal subunit (LSU) > LSU processome > pre-60S ribosomal subunit nuclear assembly
